Tetrahydrofolate interconversion in Secundilactobacillus oryzae JCM 18671

Class: One-carbon metabolism. Proteins placed by automatic annotation (unreviewed entries).

Member: glycine hydroxymethyltransferase (EC 2.1.2.1). Genes: glyA (LOSG293_450020, A0A081BKT6)
  (6R)-5,10-methylene-5,6,7,8-tetrahydrofolate + glycine + H2O = (6S)-5,6,7,8-tetrahydrofolate + L-serine [RHEA:15481]
Member: formate--tetrahydrofolate ligase (EC 6.3.4.3). Genes: fhs (LOSG293_140060, A0A081BIJ9)
  (6S)-5,6,7,8-tetrahydrofolate + formate + ATP = (6R)-10-formyltetrahydrofolate + ADP + phosphate [RHEA:20221]
Member: methylenetetrahydrofolate dehydrogenase (NADP(+)) (EC 1.5.1.5); methenyltetrahydrofolate cyclohydrolase (EC 3.5.4.9). Genes: folD (LOSG293_010370, A0A081BFX1)
  (6R)-5,10-methylene-5,6,7,8-tetrahydrofolate + NADP(+) = (6R)-5,10-methenyltetrahydrofolate + NADPH [RHEA:22812]
  (6R)-5,10-methenyltetrahydrofolate + H2O = (6R)-10-formyltetrahydrofolate + H(+) [RHEA:23700]
